QRFP
Organism: Ovis aries

Receptors in cell-cell communication lists:
NPFFR1: listed by ConnectomeDB2025; inferred from the human pair; PMID 23911743
NPFFR2: listed by ConnectomeDB2025; inferred from the human pair; PMID 23911743
QRFPR: listed by ConnectomeDB2025; inferred from the human pair; PMID 12714592, 38897996